Bmp8a
Organism: Mus musculus (translated from human by orthology)
Evidence: text mining, prediction, high-throughput screens or automatic expansion of pathway diagrams; not curated as such by hand
Identifier: P34821
Protein name: Bone morphogenetic protein 8A

Text-mined or predicted regulation:
- Tal1 (T-cell acute lymphocytic leukemia protein 1 homolog) regulates transcription of Bmp8a [PAZAR, DoRothEA confidence D; PMID 21795385]
- Transcription factors without a cited paper, each regulates transcription of Bmp8a: Cebpa, Ctcf, Ets1, Fos, Foxa1, Gata3, Hnf4a, Stat1, Tfap2c [PAZAR, DoRothEA confidence D]; E2f1 [RegNetwork, TRED, DoRothEA confidence D]; Egr1 [HOCOMOCO, PAZAR, DoRothEA confidence C]